# A0A3B0J380
Organism: Rattus norvegicus (translated from human by orthology)
Identifier: A0A3B0J380

Regulation collected from pathway and interaction resources:
1. C1qbp (Complement component 1 Q subcomponent-binding protein, mitochondrial) inhibits A0A3B0J380 [HPRD, IntAct, SIGNOR; PMID 8195709, 28018340, 34804054]
2. Hipk3 acts on A0A3B0J380 [HPRD, PhosphoPoint, SPIKE; PMID 15231748]
3. Signalling regulators without a cited paper, each inhibits A0A3B0J380: Serping1 [KEGG]
4. Gata1 (Erythroid transcription factor) represses transcription of A0A3B0J380 [ExTRI, NTNU.Curated; PMID 22784578]
5. Mafb (Transcription factor MafB) induces transcription of A0A3B0J380 [ExTRI, NTNU.Curated; PMID 22784578]
6. Trim28 (Transcription intermediary factor 1-beta) regulates transcription of A0A3B0J380 [PAZAR; PMID 17542650]
7. Binding partners, no direction known: A0A3B0IYY4 [HINT, HPRD, Lit-BM-17, Wang; PMID 12960167, 18250442, 20548024, 21054788, 28325905, 29449492, 32849513]; A6J5K6 [HPRD, InnateDB; PMID 12645945, 9407058]; A6KL57 [HuRI, IntAct; PMID 21988832, 32296183]; C1s [HPRD, Wang; PMID 10878362]; Ppp1cc [HINT, Lit-BM-17; PMID 21382349, 23080069]